Pathway: Porphyrin metabolism - Amycolatopsis japonica
KEGG pathway aja00860
Organism: Amycolatopsis japonica (Prokaryotes > Bacteria > Actinomycetota > Amycolatopsis)
Genes are placed on KEGG's reference pathway by orthology. The organism may not use every step.
Class: Metabolism > Metabolism of cofactors and vitamins

Cobalamin biosynthesis, aerobic, uroporphyrinogen III => precorrin 2 => cobyrinate a,c-diamide (module M00925, complete in this genome)
1. Uroporphyrinogen III => Precorrin 2. 2 S-Adenosyl-L-methionine + Uroporphyrinogen III <=> 2 S-Adenosyl-L-homocysteine + Precorrin 2 (R03194, EC 2.1.1.107). Catalysed by uroporphyrin-III C-methyltransferase / precorrin-2 dehydrogenase / sirohydrochlorin ferrochelatase: AJAP_20585; uroporphyrinogen III methyltransferase / synthase: AJAP_37215.
2. Precorrin 2 => Precorrin 3A. S-Adenosyl-L-methionine + Precorrin 2 <=> S-Adenosyl-L-homocysteine + Precorrin 3A + H+ (R03948, EC 2.1.1.130). Catalysed by precorrin-2 C20-methyltransferase / precorrin-3B C17-methyltransferase: AJAP_31125.
3. Precorrin 3A => Precorrin 3B. Precorrin 3A + Oxygen + NADH + H+ <=> Precorrin 3B + NAD+ + H2O (R05217, EC 1.14.13.83). Catalysed by precorrin-3B synthase: AJAP_31135.
4. Precorrin 3B => Precorrin 4. S-Adenosyl-L-methionine + Precorrin 3B <=> S-Adenosyl-L-homocysteine + Precorrin 4 (R05180, EC 2.1.1.131). Catalysed by precorrin-2 C20-methyltransferase / precorrin-3B C17-methyltransferase: AJAP_31125.
5. Precorrin 4 => Precorrin 5. S-Adenosyl-L-methionine + Precorrin 4 <=> S-Adenosyl-L-homocysteine + Precorrin 5 (R05181, EC 2.1.1.133). Catalysed by precorrin-4/cobalt-precorrin-4 C11-methyltransferase: cobM (AJAP_31090).
6. Precorrin 5 => Precorrin 6X. Precorrin 6X + Acetate + S-Adenosyl-L-homocysteine <=> Precorrin 5 + S-Adenosyl-L-methionine + H2O (R05219, EC 2.1.1.152). Catalysed by precorrin-6A synthase: cobF (AJAP_30370).
7. Precorrin 6X => Precorrin 6Y. Precorrin 6Y + NADP+ <=> Precorrin 6X + NADPH + H+ (R05150, EC 1.3.1.54). Catalysed by precorrin-6A/cobalt-precorrin-6A reductase: cobK (AJAP_31100).
8. Precorrin 6Y => Precorrin 8X. 2 S-Adenosyl-L-methionine + Precorrin 6Y <=> 2 S-Adenosyl-L-homocysteine + Precorrin 8X + CO2 (R05149, EC 2.1.1.132). Catalysed by precorrin-6B C5,15-methyltransferase / cobalt-precorrin-6B C5,C15-methyltransferase: AJAP_31085.
9. Precorrin 8X <=> Hydrogenobyrinate (R05177, EC 5.4.99.61). Catalysed by precorrin-8X/cobalt-precorrin-8 methylmutase: cobH (AJAP_31130).
10. Hydrogenobyrinate => Hydrogenobyrinate a,c diamide. Hydrogenobyrinate + 2 L-Glutamine + 2 ATP + 2 H2O <=> Hydrogenobyrinate a,c diamide + 2 Orthophosphate + 2 L-Glutamate + 2 ADP (R05224, EC 6.3.5.9). Catalysed by cobyrinic acid a,c-diamide synthase: cobB (AJAP_31070).
11. Hydrogenobyrinate a,c diamide => Cob(II)yrinate a,c diamide. Hydrogenobyrinate a,c diamide + Cobalt ion + ATP + H2O <=> Cob(II)yrinate a,c diamide + Orthophosphate + ADP + H+ (R05227, EC 6.6.1.2). Catalysed by cobaltochelatase CobN: AJAP_31200; cobaltochelatase CobS: cobS (AJAP_15915); cobaltochelatase CobT: AJAP_15910.

Cobalamin biosynthesis, cobyrinate a,c-diamide => cobalamin (module M00122, complete in this genome)
1. Cob(II)yrinate a,c diamide => Adenosyl cobyrinate a,c diamide. 2 ATP + 2 Cob(II)yrinate a,c diamide + [Reduced NADPH---hemoprotein reductase] <=> 2 Triphosphate + 2 Adenosyl cobyrinate a,c diamide + [Oxidized NADPH---hemoprotein reductase] (R12184, EC 2.5.1.17). Catalysed by cob(I)alamin adenosyltransferase: AJAP_06180; cob(I)alamin adenosyltransferase: AJAP_31075.
2. Adenosyl cobyrinate a,c diamide => Adenosyl cobyrinate hexaamide. Adenosyl cobyrinate a,c diamide + 4 L-Glutamine + 4 ATP + 4 H2O <=> Adenosyl cobyrinate hexaamide + 4 L-Glutamate + 4 Orthophosphate + 4 ADP (R05225, EC 6.3.5.10). Catalysed by adenosylcobyric acid synthase: cobQ (AJAP_31025).
3. Adenosyl cobyrinate hexaamide => Adenosyl cobinamide. ATP + Adenosyl cobyrinate hexaamide + (R)-1-Aminopropan-2-ol <=> ADP + Orthophosphate + Adenosyl cobinamide (R07302, EC 6.3.1.10). Catalysed by adenosylcobinamide-phosphate synthase: cobD (AJAP_31030), AJAP_33800.
4. Adenosyl cobinamide => Adenosyl cobinamide phosphate. Adenosyl cobinamide + ATP <=> Adenosyl cobinamide phosphate + ADP (R05221, EC 2.7.1.156). Catalysed by adenosylcobinamide kinase / adenosylcobinamide-phosphate guanylyltransferase: AJAP_31035. Alternatively: Adenosyl cobinamide + GTP <=> Adenosyl cobinamide phosphate + GDP (R06558, EC 2.7.1.156). Catalysed by adenosylcobinamide kinase / adenosylcobinamide-phosphate guanylyltransferase: AJAP_31035.
Alternative to steps 3-4: Adenosyl cobyrinate hexaamide => Adenosyl cobinamide phosphate. Adenosyl cobyrinate hexaamide + D-1-Aminopropan-2-ol O-phosphate + ATP <=> Adenosyl cobinamide phosphate + ADP + Orthophosphate (R06529, EC 6.3.1.10). Catalysed by adenosylcobinamide-phosphate synthase: cobD, AJAP_33800.
5. Adenosyl cobinamide phosphate => Adenosine-GDP-cobinamide. Adenosyl cobinamide phosphate + GTP <=> Adenosine-GDP-cobinamide + Diphosphate (R05222, EC 2.7.7.62). Catalysed by adenosylcobinamide kinase / adenosylcobinamide-phosphate guanylyltransferase: AJAP_31035.
6. New starting compound: Dimethylbenzimidazole => N1-(5-Phospho-alpha-D-ribosyl)-5,6-dimethylbenzimidazole. Nicotinate D-ribonucleotide + Dimethylbenzimidazole <=> Nicotinate + N1-(5-Phospho-alpha-D-ribosyl)-5,6-dimethylbenzimidazole + H+ (R04148, EC 2.4.2.21). Catalysed by nicotinate-nucleotide--dimethylbenzimidazole phosphoribosyltransferase: cobT1 (AJAP_10730), cobT2 (AJAP_31040).
7. N1-(5-Phospho-alpha-D-ribosyl)-5,6-dimethylbenzimidazole => alpha-Ribazole. N1-(5-Phospho-alpha-D-ribosyl)-5,6-dimethylbenzimidazole + H2O <=> alpha-Ribazole + Orthophosphate (R04594, EC 3.1.3.73). Catalysed by ribonuclease H / adenosylcobalamin/alpha-ribazole phosphatase: AJAP_33760.
8. Adenosine-GDP-cobinamide + alpha-Ribazole => Cobamide coenzyme. Cobamide coenzyme + GMP <=> Adenosine-GDP-cobinamide + alpha-Ribazole (R05223, EC 2.7.8.26). Catalysed by adenosylcobinamide-GDP ribazoletransferase: AJAP_31045.

Heme biosynthesis, bacteria, glutamyl-tRNA => coproporphyrin III => heme (module M00926, complete in this genome)
1. L-Glutamyl-tRNA(Glu) => (S)-4-Amino-5-oxopentanoate. L-Glutamyl-tRNA(Glu) + NADPH + H+ <=> (S)-4-Amino-5-oxopentanoate + tRNA(Glu) + NADP+ (R04109, EC 1.2.1.70). Catalysed by glutamyl-tRNA reductase: AJAP_37225.
2. (S)-4-Amino-5-oxopentanoate => 5-Aminolevulinate. 5-Aminolevulinate <=> (S)-4-Amino-5-oxopentanoate (R02272, EC 5.4.3.8). Catalysed by glutamate-1-semialdehyde 2,1-aminomutase: AJAP_36800, hemL (AJAP_37180).
3. 5-Aminolevulinate => Porphobilinogen. 2 5-Aminolevulinate <=> Porphobilinogen + 2 H2O (R00036, EC 4.2.1.24). Catalysed by porphobilinogen synthase: hemB (AJAP_37205).
4. Porphobilinogen => Hydroxymethylbilane. 4 Porphobilinogen + H2O <=> Hydroxymethylbilane + 4 Ammonia (R00084, EC 2.5.1.61). Catalysed by hydroxymethylbilane synthase: hemC (AJAP_37220).
5. Hydroxymethylbilane => Uroporphyrinogen III. Hydroxymethylbilane <=> Uroporphyrinogen III + H2O (R03165, EC 4.2.1.75). Catalysed by uroporphyrinogen-III synthase: AJAP_33985, AJAP_34010; uroporphyrinogen III methyltransferase / synthase: AJAP_37215.
6. Uroporphyrinogen III => Coproporphyrinogen III. Uroporphyrinogen III <=> Coproporphyrinogen III + 4 CO2 (R03197, EC 4.1.1.37). Catalysed by uroporphyrinogen decarboxylase: hemE (AJAP_25680).
7. Coproporphyrinogen III => Coproporphyrin III. Coproporphyrinogen III + 3 Oxygen <=> Coproporphyrin III + 3 Hydrogen peroxide (R04178, EC 1.3.3.15). Catalysed by protoporphyrinogen/coproporphyrinogen III oxidase: AJAP_12225, hemY (AJAP_25675).
8. Coproporphyrin III => Fe-coproporphyrin III. Fe-coproporphyrin III + 2 H+ <=> Coproporphyrin III + Fe2+ (R11329, EC 4.99.1.9). Catalysed by protoporphyrin/coproporphyrin ferrochelatase: hemH (AJAP_20235).
9. Fe-coproporphyrin III => Heme. Fe-coproporphyrin III + 2 Hydrogen peroxide <=> Heme + 2 CO2 + 4 H2O (R11522, EC 1.3.98.5). Catalysed by hydrogen peroxide-dependent heme synthase: AJAP_25670.

Siroheme biosynthesis, glutamyl-tRNA => siroheme (module M00846, complete in this genome)
1. L-Glutamyl-tRNA(Glu) => (S)-4-Amino-5-oxopentanoate. Reaction R04109 (AJAP_37225), as in step 1 of module M00926.
2. (S)-4-Amino-5-oxopentanoate => 5-Aminolevulinate. Reaction R02272 (AJAP_36800, hemL), as in step 2 of module M00926.
3. 5-Aminolevulinate => Porphobilinogen. Reaction R00036 (hemB), as in step 3 of module M00926.
4. Porphobilinogen => Hydroxymethylbilane. Reaction R00084 (hemC), as in step 4 of module M00926.
5. Hydroxymethylbilane => Uroporphyrinogen III. Reaction R03165 (AJAP_33985, AJAP_34010, AJAP_37215), as in step 5 of module M00926.
6. Uroporphyrinogen III => Precorrin 2. Reaction R03194 (AJAP_20585, AJAP_37215), as in step 1 of module M00925.
7. Precorrin 2 => Sirohydrochlorin. Precorrin 2 + NAD+ <=> Sirohydrochlorin + NADH + H+ (R03947, EC 1.3.1.76). Catalysed by uroporphyrin-III C-methyltransferase / precorrin-2 dehydrogenase / sirohydrochlorin ferrochelatase: AJAP_20585.
8. Sirohydrochlorin => Siroheme. Siroheme + 2 H+ <=> Fe2+ + Sirohydrochlorin (R02864, EC 4.99.1.4). Catalysed by uroporphyrin-III C-methyltransferase / precorrin-2 dehydrogenase / sirohydrochlorin ferrochelatase: AJAP_20585.

Heme biosynthesis, plants and bacteria, glutamate => heme (module M00121, partly present)
1. L-Glutamate => L-Glutamyl-tRNA(Glu). tRNA(Glu) + L-Glutamate + ATP <=> L-Glutamyl-tRNA(Glu) + Diphosphate + AMP (R05578, EC 6.1.1.17). Catalysed by glutamyl-tRNA synthetase: AJAP_13445.
2. L-Glutamyl-tRNA(Glu) => (S)-4-Amino-5-oxopentanoate. Reaction R04109 (AJAP_37225), as in step 1 of module M00926.
3. (S)-4-Amino-5-oxopentanoate => 5-Aminolevulinate. Reaction R02272 (AJAP_36800, hemL), as in step 2 of module M00926.
4. 5-Aminolevulinate => Porphobilinogen. Reaction R00036 (hemB), as in step 3 of module M00926.
5. Porphobilinogen => Hydroxymethylbilane. Reaction R00084 (hemC), as in step 4 of module M00926.
6. Hydroxymethylbilane => Uroporphyrinogen III. Reaction R03165 (AJAP_33985, AJAP_34010, AJAP_37215), as in step 5 of module M00926.
7. Uroporphyrinogen III => Coproporphyrinogen III. Reaction R03197 (hemE), as in step 6 of module M00926.
8. Coproporphyrinogen III => Protoporphyrinogen IX. Reaction R03220 or R06895. No gene is listed for this step.
9. Protoporphyrinogen IX => Protoporphyrin. Protoporphyrinogen IX + 3 Oxygen <=> Protoporphyrin + 3 Hydrogen peroxide (R03222, EC 1.3.3.4). Catalysed by protoporphyrinogen/coproporphyrinogen III oxidase: AJAP_12225, hemY. Alternatively: Protoporphyrinogen IX + 3 Quinone <=> Protoporphyrin + 3 Hydroquinone (R09489, EC 1.3.5.3). Catalysed by menaquinone-dependent protoporphyrinogen oxidase: AJAP_24065.
10. Protoporphyrin => Heme. Protoporphyrin + Fe2+ <=> Heme + 2 H+ (R00310, EC 4.98.1.1). Catalysed by protoporphyrin/coproporphyrin ferrochelatase: hemH.

Further reactions
Cobalt-sirohydrochlorin => Cobalt-factor III. Cobalt-sirohydrochlorin + S-Adenosyl-L-methionine <=> Cobalt-factor III + S-Adenosyl-L-homocysteine (R05808, EC 2.1.1.151). Catalysed by precorrin-2 C20-methyltransferase / precorrin-3B C17-methyltransferase: AJAP_31125.
Cobalt-precorrin 4 => Cobalt-precorrin 5A. Cobalt-precorrin 4 + S-Adenosyl-L-methionine <=> Cobalt-precorrin 5A + S-Adenosyl-L-homocysteine (R05810, EC 2.1.1.271). Catalysed by precorrin-4/cobalt-precorrin-4 C11-methyltransferase: cobM.
Cobalt-precorrin 6 => Cobalt-dihydro-precorrin 6. Cobalt-precorrin 6 + NADH + H+ <=> Cobalt-dihydro-precorrin 6 + NAD+ (R05812, EC 1.3.1.106). Catalysed by precorrin-6A/cobalt-precorrin-6A reductase: cobK.
Cobalt-dihydro-precorrin 6 => Cobalt-precorrin 7. Cobalt-dihydro-precorrin 6 + S-Adenosyl-L-methionine <=> Cobalt-precorrin 7 + S-Adenosyl-L-homocysteine + CO2 (R07774, EC 2.1.1.196). Catalysed by precorrin-6B C5,15-methyltransferase / cobalt-precorrin-6B C5,C15-methyltransferase: AJAP_31085.
Cobalt-precorrin 7 => Cobalt-precorrin 8. Cobalt-precorrin 7 + S-Adenosyl-L-methionine <=> Cobalt-precorrin 8 + S-Adenosyl-L-homocysteine (R07775, EC 2.1.1.289). Catalysed by precorrin-6B C5,15-methyltransferase / cobalt-precorrin-6B C5,C15-methyltransferase: AJAP_31085.
Cobalt-precorrin 8 <=> Cobyrinate (R05814, EC 5.4.99.60). Catalysed by precorrin-8X/cobalt-precorrin-8 methylmutase: cobH.
Cobyrinate => Cob(II)yrinate a,c diamide. Cobyrinate + 2 L-Glutamine + 2 ATP + 2 H2O <=> Cob(II)yrinate a,c diamide + 2 L-Glutamate + 2 ADP + 2 Orthophosphate (R05815, EC 6.3.5.11). Catalysed by cobyrinic acid a,c-diamide synthase: cobB.
Glycine => 5-Aminolevulinate. Succinyl-CoA + Glycine <=> 5-Aminolevulinate + CoA + CO2 (R00830, EC 2.3.1.37). Catalysed by 5-aminolevulinate synthase: AJAP_12395.
Cob(I)yrinate a,c diamide => Adenosyl cobyrinate a,c diamide. Cob(I)yrinate a,c diamide + ATP <=> Adenosyl cobyrinate a,c diamide + Triphosphate (R05220, EC 2.5.1.17). Catalysed by cob(I)alamin adenosyltransferase: AJAP_06180; cob(I)alamin adenosyltransferase: AJAP_31075.
Uroporphyrinogen I => Coproporphyrinogen I. Uroporphyrinogen I <=> Coproporphyrinogen I + 4 CO2 (R04972, EC 4.1.1.37). Catalysed by uroporphyrinogen decarboxylase: hemE.
Protoporphyrin => Magnesium protoporphyrin. ATP + Protoporphyrin + Magnesium cation + H2O <=> ADP + Orthophosphate + Magnesium protoporphyrin + 2 H+ (R03877, EC 6.6.1.1). Catalysed by magnesium chelatase subunit D: AJAP_31080; magnesium chelatase subunit I: chlI (AJAP_20200).
Fe2+ => Fe3+. Oxygen + 4 Fe2+ + 4 H+ <=> 4 Fe3+ + 2 H2O (R00078, EC 1.16.3.1). Catalysed by bacterioferritin B: bfrB (AJAP_00770); multicopper oxidase: AJAP_38155.
Biliverdin => Bilirubin. Bilirubin + Oxidised coenzyme F420-(gamma-Glu)n <=> Biliverdin + Reduced coenzyme F420-(gamma-Glu)n (R12481, EC 1.3.98.-). Catalysed by F420H(2)-dependent biliverdin reductase: AJAP_31500.
Heme => Heme O. Heme + H2O + trans,trans-Farnesyl diphosphate <=> Heme O + Diphosphate (R07411, EC 2.5.1.141). Catalysed by heme o synthase: ctaB2 (AJAP_24805).
Heme O => Heme A. Heme O + H2O + 2 Acceptor <=> Heme A + 2 Reduced acceptor (R07412, EC 1.17.99.9). Catalysed by heme a synthase: AJAP_24755.
Heme => Biliverdin + Fe2+. Heme + 6 Reduced ferredoxin + 3 Oxygen + 6 H+ <=> Biliverdin + Fe2+ + CO + 6 Oxidized ferredoxin + 3 H2O (R11579, EC 1.14.15.20). Catalysed by heme oxygenase (biliverdin-producing, ferredoxin): AJAP_02675.
Cob(I)alamin => Cobamide coenzyme. ATP + Cob(I)alamin <=> Triphosphate + Cobamide coenzyme (R01492, EC 2.5.1.17). Catalysed by cob(I)alamin adenosyltransferase: AJAP_06180; cob(I)alamin adenosyltransferase: AJAP_31075.
Cobinamide => Adenosyl cobinamide. ATP + Cobinamide <=> Triphosphate + Adenosyl cobinamide (R07268, EC 2.5.1.17). Catalysed by cob(I)alamin adenosyltransferase: AJAP_06180; cob(I)alamin adenosyltransferase: AJAP_31075.

Other genes on the map
[EC:6.6.1.1]

Modules complete in this genome
Cobalamin biosynthesis, cobyrinate a,c-diamide => cobalamin (M00122)
Siroheme biosynthesis, glutamyl-tRNA => siroheme (M00846)
Heme biosynthesis, bacteria, glutamyl-tRNA => coproporphyrin III => heme (M00926)
Cobalamin biosynthesis, aerobic, uroporphyrinogen III => precorrin 2 => cobyrinate a,c-diamide (M00925)
